AMP biosynthesis via salvage pathway in Glycomyces harbinensis

Class: Purine metabolism. Proteins placed by automatic annotation (unreviewed entries).

Sub-pathway: AMP from ADP
Step 1 of 1: adenylate kinase (EC 2.7.4.3). Genes: adk (SAMN05216270_12266, A0A1G7D391)
  AMP + ATP = 2 ADP [RHEA:12973]

Sub-pathway: AMP from adenine
Step 1 of 1: adenine phosphoribosyltransferase (EC 2.4.2.7). Genes: apt (SAMN05216270_101551, A0A1G6RN88)
  AMP + diphosphate = 5-phospho-alpha-D-ribose 1-diphosphate + adenine [RHEA:16609]
